# Protein modification > phosphorylation > protein serine/threonine phosphatase superfamily > PPM/PP2C Mn/Mg-dependent phosphatase families > clade C phosphatase

Organism: Gossypium hirsutum
Source: MapMan bin assignment (PLAZA 5.0)

Genes assigned to this bin (14):
- Gohir.D11G110900
- Gohir.D03G126000
- Gohir.D09G240300
- Gohir.A03G042000
- Gohir.D05G096100
- Gohir.A09G239400
- Gohir.A12G209700
- Gohir.A11G106000
- Gohir.D12G212400
- Gohir.D10G170200
- Gohir.A05G095800
- Gohir.D09G151600
- Gohir.A10G163800
- Gohir.A09G156200

Identifier: 18.4.25.2.3
Parent bin: Protein modification > phosphorylation > protein serine/threonine phosphatase superfamily > PPM/PP2C Mn/Mg-dependent phosphatase families
